Organism: Eucalyptus grandis
Source: MapMan bin assignment (PLAZA 5.0)

Genes assigned to this bin (1):
- LOC104441149 (oxygen-evolving enhancer protein 3-2, chloroplastic)

MapMan bin: Photosynthesis > photophosphorylation > photosystem II > PS-II complex > oxygen-evolving center (OEC) extrinsic components > component OEC16/PsbQ
Identifier: 1.1.1.2.2.3
Parent bin: Photosynthesis > photophosphorylation > photosystem II > PS-II complex > oxygen-evolving center (OEC) extrinsic components
